Naphthalene degradation - Sorangium cellulosum So0157-2
KEGG pathway scu00626
Organism: Sorangium cellulosum So0157-2 (Prokaryotes > Bacteria > Myxococcota > Sorangium)
Derived from the reference map by orthology, which does not show that the pathway is active here.
Class: Metabolism > Xenobiotics biodegradation and metabolism

[Reactions]
  1-Hydroxymethylnaphthalene => 1-Naphthaldehyde. 1-Hydroxymethylnaphthalene + NAD+ <=> 1-Naphthaldehyde + NADH + H+ (R06917, EC 1.1.1.1). Catalysed by S-(hydroxymethyl)glutathione dehydrogenase / alcohol dehydrogenase: SCE1572_17030, SCE1572_03395, SCE1572_42825.
  (2-Naphthyl)methanol => 2-Naphthaldehyde. (2-Naphthyl)methanol + NAD+ <=> 2-Naphthaldehyde + NADH + H+ (R06927, EC 1.1.1.1). Catalysed by S-(hydroxymethyl)glutathione dehydrogenase / alcohol dehydrogenase: SCE1572_17030, SCE1572_03395, SCE1572_42825.
